Organism: Actinidia chinensis
Source: MapMan bin assignment (PLAZA 5.0)

Membrane MF0 subcomplex (9):
Actinidia37983, Actinidia24078, Actinidia39733, Actinidia39736, Actinidia07114, Actinidia29890, Actinidia25271, Actinidia01198, Actinidia03747

Peripheral MF1 subcomplex (14):
Actinidia31138, Actinidia15909, Actinidia00635, Actinidia20668, Actinidia14938, Actinidia21554, Actinidia38792, Actinidia04825, Actinidia18991, Actinidia12630, Actinidia25993, Actinidia16126, Actinidia30951, Actinidia21867

Assembly (5):
Actinidia07625, Actinidia16947, Actinidia18427, Actinidia24162, Actinidia35788

MapMan bin: Cellular respiration > oxidative phosphorylation > ATP synthase complex
Identifier: 2.4.6
Parent bin: Cellular respiration > oxidative phosphorylation
Child terms with annotated genes: Cellular respiration > oxidative phosphorylation > ATP synthase complex > membrane MF0 subcomplex (9); Cellular respiration > oxidative phosphorylation > ATP synthase complex > peripheral MF1 subcomplex (14); Cellular respiration > oxidative phosphorylation > ATP synthase complex > assembly (5)
